# RNA biosynthesis > organelle machinery > RNA polymerase activities > plastid-encoded RNA polymerase (PEP) complex > core components

Organism: Saccharum spontaneum
Source: MapMan bin assignment (PLAZA 5.0)

RNA biosynthesis > organelle machinery > RNA polymerase activities > plastid-encoded RNA polymerase (PEP) complex > core components > core component RpoA (1):
- Sspon.06G0001110-1A

Identifier: 15.6.1.2.1
Parent bin: RNA biosynthesis > organelle machinery > RNA polymerase activities > plastid-encoded RNA polymerase (PEP) complex
Child terms with annotated genes: RNA biosynthesis > organelle machinery > RNA polymerase activities > plastid-encoded RNA polymerase (PEP) complex > core components > core component RpoA (1)
